L-leucine biosynthesis in Secundilactobacillus collinoides

Class: Amino-acid biosynthesis. Proteins placed by automatic annotation (unreviewed entries).

Sub-pathway: L-leucine from 3-methyl-2-oxobutanoate
Step 2 of 4: 3-isopropylmalate dehydratase (EC 4.2.1.33). Genes: leuD (TY91_15570, A0A166FT63), leuC (TY91_15575, A0A166FT82)
  (2R,3S)-3-isopropylmalate = (2S)-2-isopropylmalate [RHEA:32287]
Step 4 of 4: branched-chain-amino-acid transaminase (EC 2.6.1.42). Genes: TY91_08835 (A0A161VI05)
  L-isoleucine + 2-oxoglutarate = (S)-3-methyl-2-oxopentanoate + L-glutamate [RHEA:24801]
  L-valine + 2-oxoglutarate = 3-methyl-2-oxobutanoate + L-glutamate [RHEA:24813]
  L-leucine + 2-oxoglutarate = 4-methyl-2-oxopentanoate + L-glutamate [RHEA:18321]
